Threonine biosynthesis in Spartinivicinus ruber S2-4-1H

Genome GCF_011009015.1 (Gammaproteobacteria); 2 of 3 orthologous groups present.

- SrkA, Homoserine kinase (COG2334; EC 2.7.1.39): G4Y78_RS01010 (WP_163830838.1, 326 aa), G4Y78_RS25985 (WP_163835880.1, 325 aa)
  L-homoserine + ATP = O-phospho-L-homoserine + ADP + H(+)
- ThrC, Threonine synthase (COG0498; EC 4.2.3.1): G4Y78_RS22160 (WP_163835072.1, 467 aa)
  O-phospho-L-homoserine + H2O = L-threonine + phosphate
Not found in this genome: ThrB (COG0083)
